S-adenosyl-L-methionine biosynthesis in Sphingomonas pokkalii

Class: Amino-acid biosynthesis. Proteins placed by automatic annotation (unreviewed entries).

Sub-pathway: S-adenosyl-L-methionine from L-methionine
Step 1 of 1: methionine adenosyltransferase (EC 2.5.1.6). Genes: metK (DD559_06095, A0A2U0SC59)
  L-methionine + ATP + H2O = S-adenosyl-L-methionine + phosphate + diphosphate [RHEA:21080]
